A KEGG organism pathway
Organism: Halopseudomonas aestusnigri (Prokaryotes > Bacteria > other Gammaproteobacteria > Halopseudomonas)
Derived from the reference map by orthology, which does not show that the pathway is active here.

Interactions and regulation (reference wiring, genes placed by orthology)
* LO767_16820 [qseC] activates LO767_16825 [qseB] by phosphorylation.
* crp/LO767_12750 [crp] induces expression of LO767_17445 [zur].

Genes
* hfq (LO767_11590): RNA chaperone Hfq [K03666]
* trpE (LO767_01085): anthranilate synthase component I [K01657; EC 4.1.3.27]
* LO767_01090: aminodeoxychorismate/anthranilate synthase component II [K01658; EC 4.1.3.27]
* LO767_08455: 3-deoxy-7-phosphoheptulonate synthase [K01626; EC 2.5.1.54]
* LO767_10000: 3-deoxy-7-phosphoheptulonate synthase [K01626; EC 2.5.1.54]
* LO767_16820: sensor histidine kinase N-terminal domain-containing protein [K07645; EC 2.7.13.3]
* LO767_16825: response regulator [K07666]
* LO767_10985: branched-chain amino acid ABC transporter substrate-binding protein [K01999]
* LO767_11145: ABC transporter substrate-binding protein [K01999]
* LO767_14100: ABC transporter substrate-binding protein [K01999]
* livH (LO767_10990): high-affinity branched-chain amino acid ABC transporter permease LivH [K01997]
* LO767_14105: branched-chain amino acid ABC transporter permease [K01997]
* LO767_10995: high-affinity branched-chain amino acid ABC transporter permease LivM [K01998]
* livG (LO767_11000): high-affinity branched-chain amino acid ABC transporter ATP-binding protein LivG [K01995]
* LO767_11005: ATP-binding cassette domain-containing protein [K01996]
* LO767_14115: ABC transporter ATP-binding protein [K01996]
* LO767_18015: N-acyl homoserine lactonase family protein [K13075; EC 3.1.1.81]
* LO767_00735: AMP-binding protein [K01897; EC 6.2.1.3]
* LO767_05865: AMP-binding protein [K01897; EC 6.2.1.3]
* LO767_06275: long-chain-fatty-acid--CoA ligase [K01897; EC 6.2.1.3]
* fadD1 (LO767_06280): long-chain-fatty-acid--CoA ligase FadD1 [K01897; EC 6.2.1.3]
* LO767_14545: AMP-binding protein [K01897; EC 6.2.1.3]
* LO767_15660: AMP-binding protein [K01897; EC 6.2.1.3]
* LO767_18215: long-chain fatty acid--CoA ligase [K01897; EC 6.2.1.3]
* LO767_12750: Crp/Fnr family transcriptional regulator [K10914]
* crp (LO767_14395): cAMP-activated global transcriptional regulator CRP [K10914]
* LO767_17445: transcriptional repressor [K09823]
* ribA (LO767_14490): GTP cyclohydrolase II [K01497; EC 3.5.4.25]
* ribD (LO767_14535): bifunctional diaminohydroxyphosphoribosylaminopyrimidine deaminase/5-amino-6-(5-phosphoribosylamino)uracil reductase RibD [K11752; EC 3.5.4.26, 1.1.1.193]
* LO767_02350: efflux transporter outer membrane subunit [K18139]
* LO767_13290: efflux transporter outer membrane subunit [K18139]
* yidC (LO767_16530): membrane protein insertase YidC [K03217]
* secE (LO767_14850): preprotein translocase subunit SecE [K03073]
* secG (LO767_13530): preprotein translocase subunit SecG [K03075]
* secY (LO767_14685): preprotein translocase subunit SecY [K03076]
* yajC (LO767_02120): preprotein translocase subunit YajC [K03210]
* secA (LO767_02565): preprotein translocase subunit SecA [K03070; EC 7.4.2.8]
* ftsY (LO767_15540): signal recognition particle-docking protein FtsY [K03110]
* secB (LO767_18445): protein-export chaperone SecB [K03071]
* ffh (LO767_12375): signal recognition particle protein [K03106; EC 3.6.5.4]

This pathway is Quorum sensing - Halopseudomonas aestusnigri.
KEGG pathway haes02024
Class: Cellular Processes > Cellular community - prokaryotes

Quorum sensing (QS) is a regulatory system that allows bacteria to share information about cell density and adjust gene expression accordingly. All QS bacteria produce and release chemical signal molecules called autoinducers (AIs) that increase in concentration as a function of cell density. The most commonly studied AIs belong to one of the following three categories: acylated homoserine lactones, also referred to as AI-1, used by Gram-negative bacteria; peptide signals, used by Gram-positive bacteria; and AI-2, used by both Gram-negative and Gram-positive bacteria. QS can be divided into at least 4 steps: production of AIs by the bacterial cell; release of AIs, either actively or passively, into the surrounding environment; recognition of AIs by specific receptors; and leading to changes in gene regulation once they exceed a threshold concentration. The processes controlled by QS include virulence, competence, conjugation, antibiotic production, motility, sporulation, and biofilm formation.
